A KEGG organism pathway
Organism: Epinephelus fuscoguttatus (brown-marbled grouper) (Eukaryotes > Animals > Fishes > other Teleostei)
Projected from a reference pathway through KEGG orthologs, so not all of it need apply to this organism.

[Reaction sequence 1]
Step 1: (6Z,9Z,12Z,15Z,18Z,21Z)-Tetracosahexaenoyl-CoA => (2E,6Z,9Z,12Z,15Z,18Z,21Z)-Tetracosaheptaenoyl-CoA. (6Z,9Z,12Z,15Z,18Z,21Z)-Tetracosahexaenoyl-CoA + Oxygen <=> (2E,6Z,9Z,12Z,15Z,18Z,21Z)-Tetracosaheptaenoyl-CoA + Hydrogen peroxide (R07934, EC 1.3.3.6). Catalysed by acyl-CoA oxidase: acox3 (125884066), acox1 (125884803).
Step 2: (2E,6Z,9Z,12Z,15Z,18Z,21Z)-Tetracosaheptaenoyl-CoA => (3R,6Z,9Z,12Z,15Z,18Z,21Z)-3-Hydroxytetracosahexaenoyl-CoA. (3R,6Z,9Z,12Z,15Z,18Z,21Z)-3-Hydroxytetracosahexaenoyl-CoA <=> (2E,6Z,9Z,12Z,15Z,18Z,21Z)-Tetracosaheptaenoyl-CoA + H2O (R07935, EC 4.2.1.119). Catalysed by (3R)-3-hydroxyacyl-CoA dehydrogenase / 3a,7a,12a-trihydroxy-5b-cholest-24-enoyl-CoA hydratase / enoyl-CoA hydratase 2: hsd17b4 (125890843).
Step 3: (3R,6Z,9Z,12Z,15Z,18Z,21Z)-3-Hydroxytetracosahexaenoyl-CoA => (6Z,9Z,12Z,15Z,18Z,21Z)-3-Oxotetracosahexaenoyl-CoA. (3R,6Z,9Z,12Z,15Z,18Z,21Z)-3-Hydroxytetracosahexaenoyl-CoA + NAD+ <=> (6Z,9Z,12Z,15Z,18Z,21Z)-3-Oxotetracosahexaenoyl-CoA + NADH + H+ (R07936, EC 1.1.1.-). Catalysed by (3R)-3-hydroxyacyl-CoA dehydrogenase / 3a,7a,12a-trihydroxy-5b-cholest-24-enoyl-CoA hydratase / enoyl-CoA hydratase 2: hsd17b4.
Step 4: (6Z,9Z,12Z,15Z,18Z,21Z)-3-Oxotetracosahexaenoyl-CoA => (4Z,7Z,10Z,13Z,16Z,19Z)-Docosahexaenoyl-CoA. (4Z,7Z,10Z,13Z,16Z,19Z)-Docosahexaenoyl-CoA + Acetyl-CoA <=> CoA + (6Z,9Z,12Z,15Z,18Z,21Z)-3-Oxotetracosahexaenoyl-CoA (R07937, EC 2.3.1.16, 2.3.1.176). Catalysed by acetyl-CoA acyltransferase 1: acaa1 (125886370); sterol carrier protein 2: scp2a (125902066).
Step 5: New starting compound: (6Z,9Z,12Z,15Z,18Z)-Tetracosapentaenoyl-CoA => (2E,6Z,9Z,12Z,15Z,18Z)-Tetracosahexaenoyl-CoA. (6Z,9Z,12Z,15Z,18Z)-Tetracosapentaenoyl-CoA + Oxygen <=> (2E,6Z,9Z,12Z,15Z,18Z)-Tetracosahexaenoyl-CoA + Hydrogen peroxide (R07950, EC 1.3.3.6). Catalysed by acyl-CoA oxidase: acox3, acox1.
Step 6: (2E,6Z,9Z,12Z,15Z,18Z)-Tetracosahexaenoyl-CoA => (3R,6Z,9Z,12Z,15Z,18Z)-3-Hydroxytetracosapentaenoyl-CoA. (3R,6Z,9Z,12Z,15Z,18Z)-3-Hydroxytetracosapentaenoyl-CoA <=> (2E,6Z,9Z,12Z,15Z,18Z)-Tetracosahexaenoyl-CoA + H2O (R07951, EC 4.2.1.119). Catalysed by (3R)-3-hydroxyacyl-CoA dehydrogenase / 3a,7a,12a-trihydroxy-5b-cholest-24-enoyl-CoA hydratase / enoyl-CoA hydratase 2: hsd17b4.
Step 7: (3R,6Z,9Z,12Z,15Z,18Z)-3-Hydroxytetracosapentaenoyl-CoA => (6Z,9Z,12Z,15Z,18Z)-3-Oxotetracosapentaenoyl-CoA. (3R,6Z,9Z,12Z,15Z,18Z)-3-Hydroxytetracosapentaenoyl-CoA + NAD+ <=> (6Z,9Z,12Z,15Z,18Z)-3-Oxotetracosapentaenoyl-CoA + NADH + H+ (R07952, EC 1.1.1.-). Catalysed by (3R)-3-hydroxyacyl-CoA dehydrogenase / 3a,7a,12a-trihydroxy-5b-cholest-24-enoyl-CoA hydratase / enoyl-CoA hydratase 2: hsd17b4.
Step 8: (6Z,9Z,12Z,15Z,18Z)-3-Oxotetracosapentaenoyl-CoA => (4Z,7Z,10Z,13Z,16Z)-Docosapentaenoyl-CoA. (4Z,7Z,10Z,13Z,16Z)-Docosapentaenoyl-CoA + Acetyl-CoA <=> CoA + (6Z,9Z,12Z,15Z,18Z)-3-Oxotetracosapentaenoyl-CoA (R07953, EC 2.3.1.16, 2.3.1.176). Catalysed by acetyl-CoA acyltransferase 1: acaa1; sterol carrier protein 2: scp2a.

[Further reactions]
  (4Z,7Z,10Z,13Z,16Z,19Z)-Docosahexaenoyl-CoA => (4Z,7Z,10Z,13Z,16Z,19Z)-Docosahexaenoic acid. (4Z,7Z,10Z,13Z,16Z,19Z)-Docosahexaenoyl-CoA + H2O <=> CoA + (4Z,7Z,10Z,13Z,16Z,19Z)-Docosahexaenoic acid (R08180, EC 3.1.2.2). Catalysed by acyl-coenzyme A thioesterase 1/2/4: acot20 (125896722).
  Palmitoyl-CoA => Hexadecanoic acid. Palmitoyl-CoA + H2O <=> CoA + Hexadecanoic acid (R01274, EC 3.1.2.2). Catalysed by acyl-coenzyme A thioesterase 1/2/4: acot20; acyl-coenzyme A thioesterase 7: acot7 (125892163).
  Palmitoyl-CoA => 3-Oxostearoyl-CoA + CO2 + CoA. Malonyl-CoA + Palmitoyl-CoA <=> 3-Oxostearoyl-CoA + CoA + CO2 (R07758, EC 2.3.1.199). Catalysed by elongation of very long chain fatty acids protein 6: 125880397.
  3-Oxostearoyl-CoA + NADPH + H+ => NADP+ + 3-Hydroxyoctadecanoyl-CoA. 3-Oxostearoyl-CoA + NADPH + H+ <=> 3-Hydroxyoctadecanoyl-CoA + NADP+ (R07759, EC 1.1.1.330). Catalysed by 17beta-estradiol 17-dehydrogenase / very-long-chain 3-oxoacyl-CoA reductase: hsd17b12b (125879853), hsd17b12a (125887436), hsd20b2 (125898067).
  3-Hydroxyoctadecanoyl-CoA => (2E)-Octadecenoyl-CoA. 3-Hydroxyoctadecanoyl-CoA <=> (2E)-Octadecenoyl-CoA + H2O (R07760, EC 4.2.1.134). Catalysed by very-long-chain (3R)-3-hydroxyacyl-CoA dehydratase: hacd1 (125881621), hacd4 (125883605), hacd3 (125887376), hacd2 (125899759), 125900402.
  NADPH + H+ + (2E)-Octadecenoyl-CoA => Stearoyl-CoA. (2E)-Octadecenoyl-CoA + NADPH + H+ <=> Stearoyl-CoA + NADP+ (R07761, EC 1.3.1.93). Catalysed by very-long-chain enoyl-CoA reductase: tecra (125879780), tecrl2a (125882307), tecrb (125885560).
  Stearoyl-CoA => Oleoyl-CoA. Stearoyl-CoA + 2 Ferrocytochrome b5 + Oxygen + 2 H+ <=> Oleoyl-CoA + 2 Ferricytochrome b5 + 2 H2O (R02222, EC 1.14.19.1). Catalysed by stearoyl-CoA desaturase (Delta-9 desaturase): scd (125880819), scdb (125903198).
  Oleoyl-CoA => (9Z)-Octadecenoic acid. Oleoyl-CoA + H2O <=> CoA + (9Z)-Octadecenoic acid (R08176, EC 3.1.2.2). Catalysed by acyl-coenzyme A thioesterase 1/2/4: acot20; acyl-coenzyme A thioesterase 7: acot7.
  Linoleoyl-CoA => gamma-Linolenoyl-CoA. Linoleoyl-CoA + 2 Ferrocytochrome b5 + Oxygen + 2 H+ <=> gamma-Linolenoyl-CoA + 2 Ferricytochrome b5 + 2 H2O (R03814, EC 1.14.19.3). Catalysed by acyl-CoA 6-desaturase (Delta-6 desaturase): fads2 (125887440).
  gamma-Linolenoyl-CoA => (6Z,9Z,12Z)-Octadecatrienoic acid. gamma-Linolenoyl-CoA + H2O <=> CoA + (6Z,9Z,12Z)-Octadecatrienoic acid (R08181, EC 3.1.2.2). Catalysed by acyl-coenzyme A thioesterase 1/2/4: acot20; acyl-coenzyme A thioesterase 7: acot7.
  Linoleoyl-CoA => Linoleate. Linoleoyl-CoA + H2O <=> CoA + Linoleate (R08177, EC 3.1.2.2). Catalysed by acyl-coenzyme A thioesterase 1/2/4: acot20; acyl-coenzyme A thioesterase 7: acot7.
  (9Z,12Z,15Z)-Octadecatrienoyl-CoA => (6Z,9Z,12Z,15Z)-Octadecatetraenoyl-CoA. (9Z,12Z,15Z)-Octadecatrienoyl-CoA + 2 Ferrocytochrome b5 + Oxygen + 2 H+ <=> (6Z,9Z,12Z,15Z)-Octadecatetraenoyl-CoA + 2 Ferricytochrome b5 + 2 H2O (R07933, EC 1.14.19.3). Catalysed by acyl-CoA 6-desaturase (Delta-6 desaturase): fads2.
  (9Z,12Z,15Z)-Octadecatrienoyl-CoA => (9Z,12Z,15Z)-Octadecatrienoic acid. (9Z,12Z,15Z)-Octadecatrienoyl-CoA + H2O <=> CoA + (9Z,12Z,15Z)-Octadecatrienoic acid (R08178, EC 3.1.2.2). Catalysed by acyl-coenzyme A thioesterase 1/2/4: acot20; acyl-coenzyme A thioesterase 7: acot7.
  Oleoyl-CoA => (6Z,9Z)-Octadecadienoyl-CoA. Oleoyl-CoA + 2 Ferrocytochrome b5 + Oxygen + 2 H+ <=> (6Z,9Z)-Octadecadienoyl-CoA + 2 Ferricytochrome b5 + 2 H2O (R12167, EC 1.14.19.3). Catalysed by acyl-CoA 6-desaturase (Delta-6 desaturase): fads2.
  Stearoyl-CoA => Octadecanoic acid. Stearoyl-CoA + H2O <=> CoA + Octadecanoic acid (R08174, EC 3.1.2.2). Catalysed by acyl-coenzyme A thioesterase 1/2/4: acot20; acyl-coenzyme A thioesterase 7: acot7.
  Eicosanoyl-CoA => Icosanoic acid. Eicosanoyl-CoA + H2O <=> CoA + Icosanoic acid (R08175, EC 3.1.2.2). Catalysed by acyl-coenzyme A thioesterase 1/2/4: acot20.
  (9Z,12Z,15Z,18Z,21Z)-Tetracosapentaenoyl-CoA => (6Z,9Z,12Z,15Z,18Z,21Z)-Tetracosahexaenoyl-CoA. (9Z,12Z,15Z,18Z,21Z)-Tetracosapentaenoyl-CoA + 2 Ferrocytochrome b5 + Oxygen + 2 H+ <=> (6Z,9Z,12Z,15Z,18Z,21Z)-Tetracosahexaenoyl-CoA + 2 Ferricytochrome b5 + 2 H2O (R11110, EC 1.14.19.3). Catalysed by acyl-CoA 6-desaturase (Delta-6 desaturase): fads2.
  (9Z,12Z,15Z,18Z)-Tetracosatetraenoyl-CoA => (6Z,9Z,12Z,15Z,18Z)-Tetracosapentaenoyl-CoA. (9Z,12Z,15Z,18Z)-Tetracosatetraenoyl-CoA + 2 Ferrocytochrome b5 + Oxygen + 2 H+ <=> (6Z,9Z,12Z,15Z,18Z)-Tetracosapentaenoyl-CoA + 2 Ferricytochrome b5 + 2 H2O (R11111, EC 1.14.19.3). Catalysed by acyl-CoA 6-desaturase (Delta-6 desaturase): fads2.
  Icosenoyl-CoA => (8Z,11Z)-Icosadienoyl-CoA. Icosenoyl-CoA + 2 Ferrocytochrome b5 + Oxygen + 2 H+ <=> (8Z,11Z)-Icosadienoyl-CoA + 2 Ferricytochrome b5 + 2 H2O (R12168, EC 1.14.19.3). Catalysed by acyl-CoA 6-desaturase (Delta-6 desaturase): fads2.
  (11Z,14Z,17Z)-Icosatrienoyl-CoA => (8Z,11Z,14Z,17Z)-Icosatetraenoyl-CoA. (11Z,14Z,17Z)-Icosatrienoyl-CoA + 2 Ferrocytochrome b5 + Oxygen + 2 H+ <=> (8Z,11Z,14Z,17Z)-Icosatetraenoyl-CoA + 2 Ferricytochrome b5 + 2 H2O (R12170, EC 1.14.19.3). Catalysed by acyl-CoA 6-desaturase (Delta-6 desaturase): fads2.
  (5Z,8Z,11Z,14Z,17Z)-Icosapentaenoyl-CoA => (5Z,8Z,11Z,14Z,17Z)-Icosapentaenoic acid. (5Z,8Z,11Z,14Z,17Z)-Icosapentaenoyl-CoA + H2O <=> CoA + (5Z,8Z,11Z,14Z,17Z)-Icosapentaenoic acid (R08179, EC 3.1.2.2). Catalysed by acyl-coenzyme A thioesterase 1/2/4: acot20.
  (11Z,14Z)-Icosadienoyl-CoA => 8,11,14-Eicosatrienoyl-CoA. (11Z,14Z)-Icosadienoyl-CoA + 2 Ferrocytochrome b5 + Oxygen + 2 H+ <=> 8,11,14-Eicosatrienoyl-CoA + 2 Ferricytochrome b5 + 2 H2O (R12171, EC 1.14.19.3). Catalysed by acyl-CoA 6-desaturase (Delta-6 desaturase): fads2.
  8,11,14-Eicosatrienoyl-CoA => Dihomo-gamma-linolenate. 8,11,14-Eicosatrienoyl-CoA + H2O <=> CoA + Dihomo-gamma-linolenate (R08182, EC 3.1.2.2). Catalysed by acyl-coenzyme A thioesterase 1/2/4: acot20.
  Arachidonyl-CoA => Arachidonate. Arachidonyl-CoA + H2O <=> CoA + Arachidonate (R08183, EC 3.1.2.2). Catalysed by acyl-coenzyme A thioesterase 1/2/4: acot20.
  Palmitoyl-CoA => Sapienoyl-CoA. Palmitoyl-CoA + 2 Ferrocytochrome b5 + Oxygen + 2 H+ <=> Sapienoyl-CoA + 2 Ferricytochrome b5 + 2 H2O (R12172, EC 1.14.19.3). Catalysed by acyl-CoA 6-desaturase (Delta-6 desaturase): fads2.
  Palmitoyl-CoA => Palmitoleoyl-CoA. Palmitoyl-CoA + 2 Ferrocytochrome b5 + Oxygen + 2 H+ <=> Palmitoleoyl-CoA + 2 Ferricytochrome b5 + 2 H2O (R12173, EC 1.14.19.1). Catalysed by stearoyl-CoA desaturase (Delta-9 desaturase): scd, scdb.

[Other genes on the map]
  125897983: bile acid-CoA:amino acid N-acyltransferase-like [K00659; EC 2.3.1.65, 3.1.2.27, 3.1.2.2]
  elovl5 (125903705): elongation of very long chain fatty acids protein 5 [K10244; EC 2.3.1.199]
  elovl1b (125896127): elongation of very long chain fatty acids protein 1 [K10247; EC 2.3.1.199]
  elovl1a (125902401): elongation of very long chain fatty acids protein 1 [K10247; EC 2.3.1.199]
  elovl4a (125893672): elongation of very long chain fatty acids protein 4a [K10249; EC 2.3.1.199]
  125895390: elongation of very long chain fatty acids protein 4-like [K10249; EC 2.3.1.199]
  125896751: elongation of very long chain fatty acids protein 4-like [K10249; EC 2.3.1.199]
  elovl8a (125901954): ELOVL fatty acid elongase 8a [K10249; EC 2.3.1.199]
  elovl7a (125891017): elongation of very long chain fatty acids protein 7 [K10250; EC 2.3.1.199]

Name of this pathway: Biosynthesis of unsaturated fatty acids - Epinephelus fuscoguttatus (brown-marbled grouper)
KEGG pathway efo01040
Class: Metabolism > Lipid metabolism

[Modules complete in this genome]
  Fatty acid elongation in endoplasmic reticulum (M00415)
  beta-Oxidation, peroxisome, VLCFA (M00861)
